Pathway: Pyruvate metabolism - Candidatus Hoaglandella endobia
KEGG pathway hed00620
Organism: Candidatus Hoaglandella endobia (Prokaryotes > Bacteria > Enterobacteria > Hoaglandella)
Derived from the reference map by orthology, which does not show that the pathway is active here.
Class: Metabolism > Carbohydrate metabolism

[Pyruvate oxidation, pyruvate => acetyl-CoA (module M00307, complete in this genome)]
1) Pyruvate + Thiamin diphosphate => 2-(alpha-Hydroxyethyl)thiamine diphosphate. Pyruvate + Thiamin diphosphate <=> 2-(alpha-Hydroxyethyl)thiamine diphosphate + CO2 (R00014, EC 1.2.4.1). Catalysed by pyruvate dehydrogenase E1 component: aceE (TPER_HE00364).
2) 2-(alpha-Hydroxyethyl)thiamine diphosphate + Enzyme N6-(lipoyl)lysine <=> [Dihydrolipoyllysine-residue acetyltransferase] S-acetyldihydrolipoyllysine + Thiamin diphosphate (R03270, EC 1.2.4.1). Catalysed by pyruvate dehydrogenase E1 component: aceE.
3) [Dihydrolipoyllysine-residue acetyltransferase] S-acetyldihydrolipoyllysine <=> Acetyl-CoA + Enzyme N6-(dihydrolipoyl)lysine. Acetyl-CoA + Enzyme N6-(dihydrolipoyl)lysine <=> CoA + [Dihydrolipoyllysine-residue acetyltransferase] S-acetyldihydrolipoyllysine (R02569, EC 2.3.1.12). Catalysed by pyruvate dehydrogenase E2 component (dihydrolipoyllysine-residue acetyltransferase): aceF (TPER_HE00363).
  Alternative to steps 1-3: Pyruvate => Acetyl-CoA. Pyruvate + CoA + NAD+ <=> Acetyl-CoA + CO2 + NADH + H+ (R00209, EC 1.2.1.104). Catalysed by pyruvate dehydrogenase E1 component: aceE; dihydrolipoyl dehydrogenase: lpdA (TPER_HE00362); pyruvate dehydrogenase E2 component (dihydrolipoyllysine-residue acetyltransferase): aceF.
4) Enzyme N6-(dihydrolipoyl)lysine <=> Enzyme N6-(lipoyl)lysine. Enzyme N6-(dihydrolipoyl)lysine + NAD+ <=> Enzyme N6-(lipoyl)lysine + NADH + H+ (R07618, EC 1.8.1.4). Catalysed by dihydrolipoyl dehydrogenase: lpdA.

[Phosphate acetyltransferase-acetate kinase pathway, acetyl-CoA => acetate (module M00579, complete in this genome)]
1) Acetyl-CoA <=> Acetyl phosphate. Acetyl-CoA + Orthophosphate <=> CoA + Acetyl phosphate (R00230, EC 2.3.1.8). Catalysed by phosphate acetyltransferase: pta (TPER_HE00269).
2) Acetyl phosphate <=> Acetate. ATP + Acetate <=> ADP + Acetyl phosphate (R00315, EC 2.7.2.1). Catalysed by acetate kinase: ackA (TPER_HE00270).

[Further reactions]
  Phosphoenolpyruvate => Pyruvate. ATP + Pyruvate <=> ADP + Phosphoenolpyruvate (R00200, EC 2.7.1.40). Catalysed by pyruvate kinase: pykF (TPER_HE00237).
  Acetyl-CoA => Malonyl-CoA. ATP + Acetyl-CoA + HCO3- <=> ADP + Orthophosphate + Malonyl-CoA (R00742, EC 6.4.1.2). Catalysed by acetyl-CoA carboxylase, biotin carboxylase subunit: accC (TPER_HE00546); acetyl-CoA carboxylase carboxyl transferase subunit alpha: accA (TPER_HE00336); acetyl-CoA carboxylase carboxyl transferase subunit beta: accD (TPER_HE00267); acetyl-CoA carboxylase biotin carboxyl carrier protein: accB (TPER_HE00545).
  Phosphoenolpyruvate => Pyruvate. Nucleoside triphosphate + Pyruvate <=> NDP + Phosphoenolpyruvate (R02320, EC 2.7.1.40). Catalysed by pyruvate kinase: pykF.

[Compounds on the reference map, across all species]
Pyruvate; Acetyl-CoA; Acetate; Oxaloacetate; Succinate; Formate; Thiamin diphosphate; Phosphoenolpyruvate; Malonyl-CoA; Acetaldehyde; Fumarate; (S)-Malate; (S)-Lactate; Acetyl phosphate; (R)-Lactate; Acetoacetyl-CoA; (S)-Lactaldehyde; Ethanol; Methylglyoxal; (R)-Lactaldehyde; (R)-2-Hydroxybutane-1,2,4-tricarboxylate; (R)-2-Ethylmalate; alpha-Isopropylmalate; Acetylenedicarboxylate; (R)-S-Lactoylglutathione; 2-Hydroxyethylenedicarboxylate; 2-(alpha-Hydroxyethyl)thiamine diphosphate; Acetyl adenylate; 2-Propylmalate; Enzyme N6-(lipoyl)lysine; Enzyme N6-(dihydrolipoyl)lysine; [Dihydrolipoyllysine-residue acetyltransferase] S-acetyldihydrolipoyllysine

[Modules complete in this genome]
  Phosphate acetyltransferase-acetate kinase pathway, acetyl-CoA => acetate (M00579)
  Pyruvate oxidation, pyruvate => acetyl-CoA (M00307)

[Related pathways]
  Glycolysis / Gluconeogenesis; Citrate cycle (TCA cycle); Fatty acid biosynthesis; Alanine, aspartate and glutamate metabolism; Glycine, serine and threonine metabolism; Valine, leucine and isoleucine biosynthesis; Lysine biosynthesis; Glyoxylate and dicarboxylate metabolism; Propanoate metabolism
